Exopolysaccharide biosynthesis - Pectobacterium parvum
KEGG pathway ppav00543
Organism: Pectobacterium parvum (Prokaryotes > Bacteria > Enterobacteria > Pectobacterium)
The steps and any description are KEGG's general ones. This genome's genes are matched to them by orthology.
Class: Metabolism > Glycan biosynthesis and metabolism

Genes
LOZ86_17430: serine acetyltransferase [K03819; EC 2.3.1.-]
wecA (LOZ86_07030): UDP-N-acetylglucosamine--undecaprenyl-phosphate N-acetylglucosaminephosphotransferase [K02851; EC 2.7.8.33, 2.7.8.35]
wecA (LOZ86_02250): UDP-N-acetylglucosamine--undecaprenyl-phosphate N-acetylglucosaminephosphotransferase [K02851; EC 2.7.8.33, 2.7.8.35]
rffM (LOZ86_02300): lipopolysaccharide N-acetylmannosaminouronosyltransferase [K02852; EC 2.4.1.180]
LOZ86_02290: TDP-N-acetylfucosamine:lipid II N-acetylfucosaminyltransferase [K12582; EC 2.4.1.325]
cysE (LOZ86_01710): serine O-acetyltransferase [K00640; EC 2.3.1.30]
